(3E)-4,8-dimethylnona-1,3,7-triene biosynthesis I

Organism: Brassica oleracea var. oleracea
Source: Boleracea_oleraceaCyc enzyme list, placed on PMN pathways by enzyme name (computationally predicted pathway/genome database)

Identifier: PWY-5434
Synonyms: nerolidol biosynthesis; 4,8-dimethyl-1,3(E),7-nonatriene biosynthesis; DMNT biosynthesis
Pathway class: (3E)-4,8-dimethylnona-1,3,7-triene biosynthesis
Linked pathways: (2E,6E)-farnesyl diphosphate -> trans, trans-farnesyl diphosphate biosynthesis
Evidence in the reference record: experimental
References: PMID 12481088, 10805454, 16580034, 10482672, 11607499, 15796607

Summary (from the reference record of this pathway):
General Background The two acyclic homoterpenes (3E)-4,8-dimethylnona-1,3,7-triene (DMNT) and 4,8,12-trimethyl-1,3,7,11-tridecatetraene (TMTT) are widespread constituents of flower fragrances. These homoterpenes are released from the foliage of many plant species following herbivore damage. These compounds are part of the arsenal used in plant tritrophic 'indirect defense', which uses the volatile compounds to attract predators of the herbivores and help them locate their prey so that they do less damage to the host plants [PMID 10517823, 16723271]. It has been suggested that DMNT might be stored as a β-glucoside of its sesquiterpenoid precursor (3S,6E)-nerolidol and is cleaved by a β-glucosidase contained in the regurgitant of the feeding insect. DMNT would then be generated by an oxidative degradation as exemplified in this pathway. Synthesis of sesquiterpenes occurs in the cytosol, however, several studies have shown that the isoprene units of DMNT originate both from the cytosolic mevalonate pathway I and the plastidic methylerythritol phosphate pathway [PMID 15796607, 16580034]. About This Pathway The FPP isoprenoid precursor to this pathway is first acted on by a terpene synthase to form nerolidol. Two different enantiomers may be formed. Different plant species have been observed to contain one or both of these enantiomers (see refs in ) and plant enzymes that produce both the R-enantiomer [PMID 12481088] and the S-enantiomer [PMID 10805454, 10482672] have been experimentally identified. The next step in the pathway is an oxidative degradation. This was long hypothesized to occur through the activity of a cytochrome p450 monooxygenase, but experimental proof was lacking until an Arabidopsis p450 enzyme, CYP82G1, was discovered that can catalyze the formation of DMNT from (3S,6E)-nerolidol when expressed in yeast [PMID 21088219]. CYP82G1 is unlikely to perform this function in planta because Arabidopsis thaliana col does not appear to have a nerolidol synthase. However, several potential orthologs of this enzyme in DMNT-producing species may be good candidates to test for DMNT synthase activty. For example, poplar produces DMNT [PMID 14756770] and has a member of the CYP82 family of enzymes, CYP82L2 with 53% amino acid identity to CYP82G1[PMID 21088219]. Although CYP82G1 acted on the (3S,6E)-nerolidol and a number of other plant species, such as Phaseolus lunatus (lima bean), exclusively act on the S-enantiomer, a broad survey of plants revealed that there are examples of species where both enantiomers can be used. And a direct test revealed that the R-enantiomer can be taken up and used by maize to produce DMNT [PMID 12481088]. Although there is now firm evidence that a cytochrome p450 enzyme can catalyze the formation of DMNT the exact mechanism of enzyme action is still being investigated. For instance, it is possible that CYP82G1 may promote the direct transformation of (3S,6E)-nerolidol to DMNT with the concomittant release of but-1-en-3-one as depicted in this pathway diagram. However, this reaction is labeled a "hypothetical" because this has not been experimentally verified. Interestingly, the formation of but-1-en-3-one has not been detected in reactions using an analogous compound TMTT when CYP82G1 is expressed in yeast (see TMTT biosynthesis)[PMID 21088219]. The authors state that but-1-en-3-one may not be detected because of its high chemical reactivity. However, it is also possible that a two-step conversion may occur that includes the formation of intermediate C-13 compound (E)-geranylacetone. This compound has been detected to exist in numerous plant species such as apple and Eucalyptus falcata [PMID 20860027, 20658674]. Several researchers have examined this (3S,6E)-nerolidol to DMNT chemical conversion in different plants ( and see refs in [PMID 21088219]), but further work will be required to clarify the exact manner in which the final step of this pathway is executed.

Reactions in order:
1. (2E,6E)-farnesyl diphosphate + H2O => (3S,6E)-nerolidol + diphosphate (EC 4.2.3.48; RXN-8616)
   no enzyme is linked to this step in the database
2. H+ + (3S,6E)-nerolidol + NADPH + dioxygen => (3E)-4,8-dimethylnona-1,3,7-triene + but-1-en-3-one + NADP+ + 2 H2O (EC 1.14.13; RXN-11911)
   enzyme: DMNT synthase, encoded by Bo3g083900
3. (2E,6E)-farnesyl diphosphate + H2O => (3R,6E)-nerolidol + diphosphate (EC 4.2.3.49; RXN-11575)
   no enzyme is linked to this step in the database
4. H+ + (3R,6E)-nerolidol + NADPH + dioxygen => (3E)-4,8-dimethylnona-1,3,7-triene + but-1-en-3-one + NADP+ + 2 H2O (EC 1.14.13; RXN-8619)
   no enzyme is linked to this step in the database

Genes (1): Bo3g083900
